MapMan bin: Chromatin organisation > DNA methylation > RNA-independent DNA methylation > BRAT1-BRP1 anti-silencing regulator complex > component BRP1
Species: Lotus japonicus
Database: MapMan bin assignment (MapMan store resource 543)
Identifier: 12.5.2.6.2
Parent bin: Chromatin organisation > DNA methylation > RNA-independent DNA methylation > BRAT1-BRP1 anti-silencing regulator complex

Genes assigned to this bin (1):
- lotjagi3g1v0044400
